L-histidine biosynthesis in Methanosarcina barkeri MS

Class: Amino-acid biosynthesis. Proteins placed by automatic annotation (unreviewed entries).

Sub-pathway: L-histidine from 5-phospho-alpha-D-ribose 1-diphosphate
Step 1 of 9: ATP phosphoribosyltransferase (EC 2.4.2.17). Genes: hisG (MSBRM_0241, A0A0E3QPS3)
  1-(5-phospho-beta-D-ribosyl)-ATP + diphosphate = 5-phospho-alpha-D-ribose 1-diphosphate + ATP [RHEA:18473]
Step 2 of 9: phosphoribosyl-ATP diphosphatase (EC 3.6.1.31). Genes: hisE (MSBRM_2272, A0A0E3QV24)
  1-(5-phospho-beta-D-ribosyl)-ATP + H2O = 1-(5-phospho-beta-D-ribosyl)-5'-AMP + diphosphate + H(+) [RHEA:22828]
Step 3 of 9: phosphoribosyl-AMP cyclohydrolase (EC 3.5.4.19). Genes: hisI (MSBRM_0875, A0A0E3QTK5)
  1-(5-phospho-beta-D-ribosyl)-5'-AMP + H2O = 1-(5-phospho-beta-D-ribosyl)-5-[(5-phospho-beta-D-ribosylamino)methylideneamino]imidazole-4-carboxamide [RHEA:20049]
Step 4 of 9: 1-(5-phosphoribosyl)-5-[(5-phosphoribosylamino)methylideneamino]imidazole-4-carboxamide isomerase (EC 5.3.1.16). Genes: hisA (MSBRM_0242, A0A0E3QR50)
  1-(5-phospho-beta-D-ribosyl)-5-[(5-phospho-beta-D-ribosylamino)methylideneamino]imidazole-4-carboxamide = 5-[(5-phospho-1-deoxy-D-ribulos-1-ylimino)methylamino]-1-(5-phospho-beta-D-ribosyl)imidazole-4-carboxamide [RHEA:15469]
Step 5 of 9: imidazole glycerol-phosphate synthase (EC 4.3.2.10). Genes: hisF (MSBRM_0450, A0A0E3QSK2)
  5-[(5-phospho-1-deoxy-D-ribulos-1-ylimino)methylamino]-1-(5-phospho-beta-D-ribosyl)imidazole-4-carboxamide + L-glutamine = D-erythro-1-(imidazol-4-yl)glycerol 3-phosphate + 5-amino-1-(5-phospho-beta-D-ribosyl)imidazole-4-carboxamide + L-glutamate + H(+) [RHEA:24793]
Step 5 of 9: imidazole glycerol-phosphate synthase (EC 4.3.2.10); glutaminase (EC 3.5.1.2). Genes: hisH (MSBRM_0861, A0A0E3QSL0)
  5-[(5-phospho-1-deoxy-D-ribulos-1-ylimino)methylamino]-1-(5-phospho-beta-D-ribosyl)imidazole-4-carboxamide + L-glutamine = D-erythro-1-(imidazol-4-yl)glycerol 3-phosphate + 5-amino-1-(5-phospho-beta-D-ribosyl)imidazole-4-carboxamide + L-glutamate + H(+) [RHEA:24793]
  L-glutamine + H2O = L-glutamate + NH4(+) [RHEA:15889]
Step 6 of 9: imidazoleglycerol-phosphate dehydratase (EC 4.2.1.19). Genes: hisB (MSBRM_0243, A0A0E3LML7)
  D-erythro-1-(imidazol-4-yl)glycerol 3-phosphate = 3-(imidazol-4-yl)-2-oxopropyl phosphate + H2O [RHEA:11040]
Step 7 of 9: histidinol-phosphate transaminase (EC 2.6.1.9). Genes: hisC (MSBRM_0123, A0A0E3LMJ3)
  L-histidinol phosphate + 2-oxoglutarate = 3-(imidazol-4-yl)-2-oxopropyl phosphate + L-glutamate [RHEA:23744]
Step 9 of 9: histidinol dehydrogenase (EC 1.1.1.23). Genes: hisD (MSBRM_1262, A0A0E3QUE7)
  L-histidinol + 2 NAD(+) + H2O = L-histidine + 2 NADH + 3 H(+) [RHEA:20641]
